Pyruvate metabolism in Thalassospira australica NP3b2
Subsystem of EMBL GEMs Thalassospira australica NP3b2, a genome-scale metabolic model of Thalassospira australica NP3b2. It holds 7 reactions and 10 genes.
The model file names no subsystems; reactions are grouped by the subsystem or pathway that their identifiers have in BiGG, VMH, KEGG or MetaCyc, so a group may be only a fragment of its pathway.

- Acetate + ATP + CoA => Acetyl-CoA + AMP + Diphosphate in the cytosol. Acetyl-CoA synthetase (EC 6.2.1.1), encoded by WP_033069578.1 or WP_033070113.1 or WP_033070466.1.
- Acetol + H+ + NADPH => (S)-Propane-1,2-diol + NADP+ in the cytosol. Aldose reductase (acetol), no gene assigned.
- L-Lactate <=> D-Lactate in the cytosol. Lactate racemase (EC 5.1.2.1), encoded by WP_033068275.1.
- Reduced glutathione + D-Lactaldehyde + NAD+ <=> H+ + (R)-S-Lactoylglutathione + NADH in the cytosol. D-Lactaldehyde NAD+ oxidoreductase (glutathione-formylating), encoded by WP_033070559.1.
- H+ + Oxaloacetate => CO2 + Pyruvate in the cytosol. Oxaloacetate decarboxylase (EC 4.1.1.3), encoded by WP_033069412.1.
- Acetaldehyde + H+ + NADH => Ethanol + NAD+ in the cytosol. Alcohol dehydrogenase  reverse rxn  acetaldehyde   ethanol (EC 1.1.1.71), encoded by WP_033067535.1 or WP_033067948.1 or WP_033069027.1.
- Ethanol + NAD+ <=> Acetaldehyde + H+ + NADH in the cytosol. Alcohol dehydrogenase (ethanol) (EC 1.1.1.71), encoded by WP_033067535.1 or WP_033067948.1 or WP_033068311.1 or WP_033069027.1 or WP_033070559.1.